# Fructose and mannose metabolism - Bacteroides zhangwenhongii
KEGG pathway bza00051
Organism: Bacteroides zhangwenhongii (Prokaryotes > Bacteria > Bacteroidota > Bacteroides)
Genes are placed on KEGG's reference pathway by orthology. The organism may not use every step.
Only part of this genome's gene assignments is listed here.
Class: Metabolism > Carbohydrate metabolism

## Reactions
  D-Mannose 6-phosphate <=> D-Mannose 1-phosphate (R01818, EC 5.4.2.8). Catalysed by phosphomannomutase: glmM (ACNOHN_08545).
  GDP-mannose => GDP-4-dehydro-6-deoxy-D-mannose. GDP-mannose <=> GDP-4-dehydro-6-deoxy-D-mannose + H2O (R00888, EC 4.2.1.47). Catalysed by GDPmannose 4,6-dehydratase: gmd (ACNOHN_18975).
  D-Fructose 6-phosphate => D-Fructose 1,6-bisphosphate. ATP + D-Fructose 6-phosphate <=> ADP + D-Fructose 1,6-bisphosphate (R00756, EC 2.7.1.11). Catalysed by 6-phosphofructokinase 1: pfkA (ACNOHN_12590), pfkA (ACNOHN_23750).
  D-Fructose 1,6-bisphosphate => D-Fructose 6-phosphate. D-Fructose 1,6-bisphosphate + H2O <=> D-Fructose 6-phosphate + Orthophosphate (R00762, EC 3.1.3.11). Catalysed by fructose-1,6-bisphosphatase III: ACNOHN_18995.
  L-Rhamnulose 1-phosphate => (S)-Lactaldehyde + Glycerone phosphate. L-Rhamnulose 1-phosphate <=> Glycerone phosphate + (S)-Lactaldehyde (R02263, EC 4.1.2.19). Catalysed by rhamnulose-1-phosphate aldolase: rhaD (ACNOHN_01870).
  alpha-D-Glucose <=> D-Fructose (R00878, EC 5.3.1.5). Catalysed by xylose isomerase: xylA (ACNOHN_17095).
  D-Allose 6-phosphate <=> D-Allulose 6-phosphate (R09030, EC 5.3.1.6). Catalysed by ribose 5-phosphate isomerase B: rpiB (ACNOHN_19765).

## Modules complete in this genome
  GDP-Man biosynthesis, Fru-6P => GDP-Man (M01000)
